Redox homeostasis > enzymatic reactive oxygen scavenging > superoxide dismutase activities > iron superoxide dismutase (FSD)
Lotus japonicus, MapMan bin assignment (MapMan store resource 543)

Identifier: 10.2.1.1
Parent bin: Redox homeostasis > enzymatic reactive oxygen scavenging > superoxide dismutase activities

Genes assigned to this bin (3):
- lotjagi5g1v0257700
- lotjagi6g1v0018800
- lotjagi6g1v0192100
